A KEGG organism pathway
Organism: Ketogulonicigenium robustum (Prokaryotes > Bacteria > Alphaproteobacteria > Ketogulonicigenium)
Derived from the reference map by orthology, which does not show that the pathway is active here.

[Reactions]
  4-Methylcatechol => 2-Hydroxy-5-methyl-cis,cis-muconic semialdehyde. 4-Methylcatechol + Oxygen <=> 2-Hydroxy-5-methyl-cis,cis-muconic semialdehyde (R05295, EC 1.13.11.2). Catalysed by catechol 2,3-dioxygenase: catE (BVG79_00675), catE (BVG79_02020).
  2,3-Dihydroxytoluene => 2-Hydroxy-6-keto-2,4-heptadienoate. 2,3-Dihydroxytoluene + Oxygen <=> 2-Hydroxy-6-keto-2,4-heptadienoate (R04089, EC 1.13.11.2). Catalysed by catechol 2,3-dioxygenase: catE.

Name of this pathway: Xylene degradation - Ketogulonicigenium robustum
KEGG pathway kro00622
Class: Metabolism > Xenobiotics biodegradation and metabolism
